Organism: Punica granatum
Source: MapMan bin assignment (PLAZA 5.0)

Genes assigned to this bin (2):
- PGR083G1136
- PGR031G0276

MapMan bin: Vesicle trafficking > ER export trafficking > vesicle tethering > TRAPP-I tethering complex > component TRAPPC3/BET3
Identifier: 22.1.3.1.3
Parent bin: Vesicle trafficking > ER export trafficking > vesicle tethering > TRAPP-I tethering complex
